One subsystem of EMBL GEMs Mycoplasma crocodyli MP145, a genome-scale metabolic model of Mycoplasma crocodyli MP145: 3 reactions and 2 genes.
The model file names no subsystems; reactions are grouped by the subsystem or pathway that their identifiers have in BiGG, VMH, KEGG or MetaCyc, so a group may be only a fragment of its pathway.

1. Starch hydrolysis by alpha-1,4-amylase and alpha-1,6 pullulanase
   499 H2O + Starch n=1200 repeat units (300 repeat units amylose, 900 repeat units amylopectin, corresponds to potatoe starch) → 100 D-Glucose + 100 Maltose + 300 Maltotriose  (extracellular space)
   Genes: WP_013054315.1 and WP_013054545.1

2. Amylose hydrolysis by alpha-1,4-amylase
   199 H2O + Amylose (n=300 repeat units, alpha-1,4-glc) → 100 D-Glucose + 100 Maltose  (extracellular space)
   Genes: WP_013054545.1

3. Pullulane hydrolysis by alpha-1,6 pullulanase and ?
   399 H2O + Pullulan (n=1200 repeat units, alpha-1,4 and alph-1,6 bounds) → 400 Maltotriose  (extracellular space)
   Genes: WP_013054315.1

Subsystem: Starch metabolism